Methylglyoxal degradation in Paracoccus sphaerophysae

Class: Secondary metabolite metabolism. Proteins placed by automatic annotation (unreviewed entries).

Sub-pathway: (R)-lactate from methylglyoxal
Step 2 of 2: hydroxyacylglutathione hydrolase (EC 3.1.2.6). Genes: gloB (IC63_00070, A0A099FHD3)
  an S-(2-hydroxyacyl)glutathione + H2O = a 2-hydroxy carboxylate + glutathione + H(+) [RHEA:21864]
